spermidine biosynthesis I

Organism: Zea mays Ki3
Source: MaizeGDB_E2P2_Ki3 E2P2 pathway table (computationally predicted pathway/genome database)

Steps:
1. S-adenosyl-L-methionine + H+ => S-adenosyl 3-(methylsulfanyl)propylamine + CO2 (EC 4.1.1.50; SAMDECARB-RXN)
   enzyme: adenosylmethionine decarboxylase, encoded by Zm00029ab079930, Zm00029ab120500, Zm00029ab190810, Zm00029ab328550, Zm00029ab328570, Zm00029ab328590, Zm00029ab328610, Zm00029ab445000, Zm00029ab461200, Zm00029ab461210
2. putrescine + S-adenosyl 3-(methylsulfanyl)propylamine => H+ + spermidine + S-methyl-5'-thioadenosine (EC 2.5.1.16; SPERMIDINESYN-RXN)
   enzyme: spermidine synthase, encoded by Zm00029ab097660, Zm00029ab211320, Zm00029ab238530, Zm00029ab320360

Genes (14): Zm00029ab079930, Zm00029ab120500, Zm00029ab190810, Zm00029ab328550, Zm00029ab328570, Zm00029ab328590, Zm00029ab328610, Zm00029ab445000, Zm00029ab461200, Zm00029ab461210, Zm00029ab097660, Zm00029ab211320, Zm00029ab238530, Zm00029ab320360

Identifier: BSUBPOLYAMSYN-PWY
Synonyms: arginine degradation to spermidine; spermidine biosynthesis
Pathway class: Spermidine Biosynthesis
Part of: superpathway of polyamine biosynthesis II
Linked pathways: putrescine -> putrescine biosynthesis I -> putrescine biosynthesis III; S-adenosyl-L-methionine -> S-adenosyl-L-methionine biosynthesis
Evidence in the reference record: experimental

Summary (from the reference record of this pathway):
General Information: The polyamines (the most common of which are putrescine, spermidine and spermine) are a group of positively charged organic polycations that are involved in many biological processes, including binding to nucleic acids, stabilizing membranes, and stimulating several enzymes. In plants, polyamines have been involved in senescence and morphogenesis [PMID 11537482]. Their specific molecular functions in vivo are however not yet fully understood. putrescine and spermidine are found in all life forms, and spermine is found mostly in eukaryotes. spermidine is formed by the addition of a propylamine moiety to putrescine, catalyzed by an aminopropyltransferase termed spermidine synthase. The propylamine group is transferred from S-adenosyl 3-(methylthio)propylamine, which is produced by the action of the pyruvoyl-containing enzyme adenosylmethionine decarboxylase. The other product of the aminopropyltransferase reaction is S-methyl-5'-thioadenosine (MTA), which is recycled back to L-methionine.
